Ascorbate and aldarate metabolism in unclassified Clostridiales 6 (metagenomic species pangenome msp_0492)
Subsystem of Gut microbiome atlas model msp_0492, a genome-scale metabolic model of unclassified Clostridiales 6 (metagenomic species pangenome msp_0492). It holds 3 reactions.
The model file names no subsystems; reactions are grouped by the subsystem or pathway that their identifiers have in BiGG, VMH, KEGG or MetaCyc, so a group may be only a fragment of its pathway.

1. D-Glucuronolactone:NAD+ oxidoreductase, EC 1.2.1.3
   2 H2O + NAD + Glucurone => NADH + 3 H+ + D-Glucarate  (cytosol)

2. rxn07489, EC 3.1.3.-
   H2O + L-Galactose 1-phosphate => Phosphate + H+ + L-Galactose  (cytosol)

3. rxn07490, EC 1.1.1.122
   NAD + L-Galactose <=> NADH + H+ + L-Galactono-1,4-lactone  (cytosol)